Pathway: Sphingolipid metabolism - Shinella zoogloeoides
KEGG pathway szo00600
Organism: Shinella zoogloeoides (Prokaryotes > Bacteria > Alphaproteobacteria > Shinella)
Genes are placed on KEGG's reference pathway by orthology. The organism may not use every step.
Class: Metabolism > Lipid metabolism

Reactions
- Lactosylceramide => Glucosylceramide. Lactosylceramide + H2O <=> Glucosylceramide + D-Galactose (R03355, EC 3.2.1.23). Catalysed by beta-galactosidase: K8M09_17675.

Other genes on the map
- K8M09_07615: ceramide glucosyltransferase [K29114; EC 2.4.1.-]
